L-serine biosynthesis in Nonomuraea solani

Class: Amino-acid biosynthesis. Proteins placed by automatic annotation (unreviewed entries).

Sub-pathway: L-serine from 3-phospho-D-glycerate
Step 1 of 3: phosphoglycerate dehydrogenase (EC 1.1.1.95); 2-oxoglutarate reductase (EC 1.1.1.399). Genes: SAMN05444920_108262 (A0A1H6E877)
  (2R)-3-phosphoglycerate + NAD(+) = 3-phosphooxypyruvate + NADH + H(+) [RHEA:12641]
  (R)-2-hydroxyglutarate + NAD(+) = 2-oxoglutarate + NADH + H(+) [RHEA:49612]
Step 2 of 3: phosphoserine transaminase (EC 2.6.1.52). Genes: serC (SAMN05444920_11653, A0A1H6EU20)
  O-phospho-L-serine + 2-oxoglutarate = 3-phosphooxypyruvate + L-glutamate [RHEA:14329]
  4-(phosphooxy)-L-threonine + 2-oxoglutarate = (R)-3-hydroxy-2-oxo-4-phosphooxybutanoate + L-glutamate [RHEA:16573]
Step 3 of 3: phosphoserine phosphatase (EC 3.1.3.3). Genes: SAMN05444920_104232 (A0A1H6CPR9)
  O-phospho-L-serine + H2O = L-serine + phosphate [RHEA:21208]
  O-phospho-D-serine + H2O = D-serine + phosphate [RHEA:24873]
